Amino acid metabolism > degradation > proline > proline dehydrogenase
Dioscorea dumetorum, MapMan bin assignment (PLAZA 5.0)

Identifier: 4.2.3.1
Parent bin: Amino acid metabolism > degradation > proline

Genes assigned to this bin (1):
- DDU407G0217
